Entner-Doudoroff pathway in Methylobacillus rhizosphaerae

Class: Carbohydrate metabolism. Proteins placed by automatic annotation (unreviewed entries).

Member: phosphogluconate dehydratase (EC 4.2.1.12). Genes: edd (SAMN05192560_1910, A0A239AG90)
  6-phospho-D-gluconate = 2-dehydro-3-deoxy-6-phospho-D-gluconate + H2O [RHEA:17277]
